# Cell wall organisation > sporopollenin > exine wall formation > primexine deposition factor (NPU)

Organism: Punica granatum
Source: MapMan bin assignment (PLAZA 5.0)

Genes assigned to this bin (1):
- PGR004G2541

Identifier: 21.8.3.3
Parent bin: Cell wall organisation > sporopollenin > exine wall formation
